Organism: Ramlibacter pinisoli. Proteins placed by automatic annotation (unreviewed entries).

Sub-pathway: glutaryl-CoA from L-lysine
Step 6 of 6: dihydrolipoyllysine-residue succinyltransferase (EC 2.3.1.61). Genes: odhB (GON04_01870, A0A6N8IMW4)
  N(6)-[(R)-dihydrolipoyl]-L-lysyl-[protein] + succinyl-CoA = N(6)-[(R)-S(8)-succinyldihydrolipoyl]-L-lysyl-[protein] + CoA [RHEA:15213]

Pathway: L-lysine degradation via saccharopine pathway (amino-acid degradation) in Ramlibacter pinisoli.
